XMP biosynthesis via de novo pathway in Rhodococcus wratislaviensis NBRC 100605

Class: Purine metabolism. Proteins placed by automatic annotation (unreviewed entries).

Sub-pathway: XMP from IMP
Step 1 of 1: IMP dehydrogenase (EC 1.1.1.205). Genes: guaB (RW1_096_02490, X0Q3Z8)
  IMP + NAD(+) + H2O = XMP + NADH + H(+) [RHEA:11708]
